Molybdopterin biosynthesis in Labrys KNU-23

Genome GCF_008330945.1 (Alphaproteobacteria); 12 of 12 orthologous groups present.

- ModA, ABC-type molybdate transport system, periplasmic component (COG0725): FZC33_RS09960 (WP_149250892.1, 266 aa), FZC33_RS22890 (WP_246683938.1, 249 aa)
- ModB, ABC-type molybdate transport system, permease component (COG4149): FZC33_RS24860 (WP_149253544.1, 232 aa)
- ModC, ABC-type molybdate transport system, ATPase component (COG4148): FZC33_RS20610 (WP_149252774.1, 367 aa)
- MoaA, GTP 3',8-cyclase MoaA (COG2896; EC 4.1.99.22): FZC33_RS29975 (WP_246683962.1, 335 aa)
- MoaC, Molybdenum cofactor biosynthesis enzyme MoaC (COG0315; EC 4.6.1.17): FZC33_RS11005 (WP_149251069.1, 167 aa)
- MoaE, Molybdopterin synthase catalytic subunit MoaE (COG0314; EC 2.8.1.12): FZC33_RS14060 (WP_149251622.1, 153 aa)
- MoaD, Molybdopterin synthase sulfur carrier subunit MoaD (COG1977; EC 2.8.1.12): FZC33_RS14065 (WP_149251623.1, 83 aa)
- MobA, Molybdopterin-guanine dinucleotide biosynthesis protein A (COG0746; EC 2.7.7.77): FZC33_RS30335 (WP_149255537.1, 198 aa)
- MobB, Molybdopterin-guanine dinucleotide biosynthesis adapter protein (COG1763): FZC33_RS30325 (WP_149255535.1, 172 aa)
- ThiF, Molybdopterin biosynthesis adenylyltransferase (COG0476; EC 2.7.7.80): FZC33_RS22595 (WP_149253135.1, 270 aa)
- MoeA, Molybdopterin Mo-transferase (COG0303; EC 2.10.1.1): FZC33_RS11010 (WP_149251070.1, 406 aa), FZC33_RS32090 (WP_149254831.1, 538 aa)
- MoaB, Molybdopterin adenylyltransferase MoaB/MogA (COG0521; EC 2.7.7.75): FZC33_RS24450 (WP_149253471.1, 175 aa)
